EMBL GEMs Streptococcus marmotae HTS5: genome-scale metabolic model of Streptococcus marmotae HTS5
Built automatically with CarveMe from the RefSeq genome (Machado et al. 2018, PMID 30192979).

The model has 1174 reactions, 893 metabolites and 458 genes. Metabolites by compartment: cytosol 655, extracellular space 155, periplasm 83.
The model file names no subsystems; reactions are grouped by the subsystem or pathway that their identifiers have in BiGG, VMH, KEGG or MetaCyc, so a group may be only a fragment of its pathway.

Subsystems (reactions, genes):
- Exchange and demand reactions: 156, 0
- Cell Envelope Biosynthesis: 100, 30
- Transport: 89, 72
- Glycerophospholipid metabolism: 79, 7
- Alternate Carbon Metabolism: 79, 59
- Nucleotide Salvage Pathway: 67, 39
- Cofactor and Prosthetic Group Biosynthesis: 58, 40
- Transport, Inner Membrane: 56, 35
- Membrane Lipid Metabolism: 39, 9
- Transport, extracellular: 32, 10
- Transport, Outer Membrane Porin: 27, 1
- Purine and Pyrimidine Biosynthesis: 22, 21
- Methionine Metabolism: 21, 12
- Inorganic Ion Transport and Metabolism: 20, 3
- Glycolysis / Gluconeogenesis: 19, 24
- Reactions with no subsystem: 15, 10
- Valine, leucine, and isoleucine metabolism: 14, 10
- Threonine and Lysine Metabolism: 13, 13
- Tyrosine, Tryptophan, and Phenylalanine Metabolism: 13, 10
- Cysteine Metabolism: 12, 9
- Pentose phosphate pathway: 11, 11
- Oxidative Phosphorylation: 10, 9
- Folate Metabolism: 10, 6
- Aromatic Compound degradation: 9, 1
- Glycine and Serine Metabolism: 9, 10
- Membrane Metabolism: 9, 0
- Pyruvate metabolism: 7, 12
- Amino acids and related molecules: 7, 5
- Carbohydrates and related molecules: 7, 4
- Transport, Outer Membrane: 6, 1
- Alanine and Aspartate Metabolism: 6, 7
- Arginine and proline metabolism: 6, 5
- Sterol Biosynthesis: 6, 3
- Nucleotides and nucleic acids: 6, 2
- 4 hydroxyphenylacetate catabolism: 5, 1
- PHAs Metabolism: 4, 0
- Galactose metabolism: 4, 3
- Methylglyoxal Metabolism: 4, 2
- Pyrimidine metabolism: 4, 3
- Fatty Acid Metabolism: 4, 0
- Lipopolysaccharide Biosynthesis / Recycling: 4, 0
- Lipids: 3, 1
- Nucleotide Metabolism: 3, 3
- Glycerolipid metabolism: 3, 3
- ATP-driven transport: 3, 8
- Butanoate metabolism: 3, 2
- Membrane bioenergetics: 3, 5
- Valine, leucine and isoleucine degradation: 3, 2
- Fructose and mannose metabolism: 3, 2
- Phosphate and sulfur: 3, 1
- NAD Metabolism: 3, 3
- Anaplerotic Reactions: 3, 2
- Tyrosine metabolism: 2, 0
- Fatty Acid Degradation: 2, 1
- TCA cycle: 2, 1
- Citric Acid Cycle: 2, 1
- Starch and sucrose metabolism: 2, 3
- Other Amino Acid Metabolism: 2, 2
- Secondary transporters: 2, 1
- Polyprenyl Metabolism: 2, 1
- Energy Metabolism: 2, 0
- Glutamate metabolism: 2, 2
- Glucan Metabolism: 2, 1
- Glyoxylate Metabolism: 2, 1
- Mannitol Metabolism: 2, 0
- Biomass and maintenance functions: 2, 3
- Pentose and glucuronate interconversions: 2, 0
- Glycine, serine, alanine, and threonine metabolism: 2, 2
- Xylan Metabolism: 2, 1
- Aromatic Compounds Degradation, B Ketoadipate pathway: 1, 0
- Benzoate degradation: 1, 1
- Carbohydrate Metabolism: 1, 1
- Pyruvate Met: 1, 1
- Nucleotides: 1, 1
- Purine metabolism (De novo): 1, 2
- IMP Biosynthesis: 1, 0
- Stickland Reaction: 1, 0
- 1 2 Propanediol Catabolism: 1, 1
- Alternate Carbon and Nitrogen source, Amines and Polyamines Metabolism: 1, 0
- Cellulose Metabolism: 1, 0
- Fatty acid synthesis: 1, 0
- Glycolysis: 1, 0
- Glyoxylate and dicarboxylate metabolism: 1, 1
- Calvin cycle/Pentose phosphate pathway: 1, 1
- Anaplerotic Pathway: 1, 0
- Amino Acid Metabolism: 1, 0
- Laminarine Metabolism: 1, 1
- Glycine, serine and threonine metabolism: 1, 2
- Nicotinate and nicotinamide metabolism: 1, 1
- Purine metabolism: 1, 0
- Nitrogen metabolism: 1, 0
- Central Metabolism: 1, 1
- Folate biosynthesis: 1, 0
- Propanoate metabolism: 1, 0
- Histidine metabolism: 1, 1
- Starch metabolism: 1, 1
- Vitamin B6 metabolism: 1, 0
- Pyridoxine Metabolism: 1, 0
- Raffinose Metabolism: 1, 3
- Alternate Carbon source: 1, 1
- Oxidoreduction of electron transfer metabolites: 1, 0
- FUM transport: 1, 0
- Lipopolysaccharide biosynthesis: 1, 1
- Nucleotide interconversion: 1, 0
- Tryptophan metabolism: 1, 1
- Sulfur metabolism: 1, 0
- UREA CYCLE: 1, 0

Biomass reaction Biomass reaction: 0.000215957 10-Formyltetrahydrofolate + 0.497466 L-Alanine + 0.000215957 S-Adenosyl-L-methionine + 0.286451 L-Arginine + 0.233442 L-Asparagine + 0.233442 L-Aspartate + 52.4155 ATP + 0.00504062 Calcium + 0.00504062 Chloride + 0.000557809 Coenzyme A + 9.68419e-05 Co2+ + 0.129292 CTP + 0.000686609 Cu2+ + 0.0886878 L-Cysteine + 0.0253397 DATP + 0.0261638 DCTP + 0.0261638 DGTP + 0.0253397 DTTP + 0.000215957 Flavin adenine dinucleotide oxidized + 0.00650293 Fe2+ + 0.00756142 Fe3+ + 0.254849 L-Glutamine + 0.254849 L-Glutamate + 0.59329 Glycine + 0.208303 GTP + 47.0666 H2O + 0.0917461 L-Histidine + 0.281354 L-Isoleucine + 0.189029 Potassium + 0.436303 L-Leucine + 0.332324 L-Lysine + 0.148832 L-Methionine + 0.00840103 Magnesium + 0.000215957 5,10-Methylenetetrahydrofolate + 0.000669178 Mn2+ + 9.68419e-05 Menaquinol 8 + 0.00177318 Nicotinamide adenine dinucleotide + 0.000432883 Nicotinamide adenine dinucleotide phosphate + 0.179414 L-Phenylalanine + 0.214074 L-Proline + 0.000215957 Pyridoxal 5'-phosphate + 0.000215957 Riboflavin + 0.208977 L-Serine + 0.004201 Sulfate + 0.000215957 5,6,7,8-Tetrahydrofolate + 0.000215957 Thiamine diphosphate + 0.245675 L-Threonine + 0.0550478 L-Tryptophan + 0.133541 L-Tyrosine + 0.0968419 Undecaprenyl-diphospho-N-acetylmuramoyl-(N-acetylglucosamine)-L-ala-D-glu-meso-2,6-diaminopimeloyl-D-ala-D-ala + 0.139553 UTP + 0.409798 L-Valine + 0.000330231 Zinc => 52.2462 ADP + 52.2462 H+ + 52.242 Phosphate + 0.749462 Diphosphate